Organism: Streptomyces chartreusis NRRL 3882. Proteins placed by automatic annotation (unreviewed entries).

Member: beta-ketoacyl-[acyl-carrier-protein] synthase III (EC 2.3.1.180). Genes: fabH_1 (SCNRRL3882_1341, A0A2N9B3E4), fabH_2 (SCNRRL3882_2392, A0A2N9B6H3), fabH_3 (SCNRRL3882_5571, A0A2N9BFH5)
  malonyl-[ACP] + acetyl-CoA + H(+) = 3-oxobutanoyl-[ACP] + CO2 + CoA [RHEA:12080]
Member: 3-oxoacyl-[acyl-carrier-protein] reductase (EC 1.1.1.100). Genes: fabG1 (SCNRRL3882_6256, A0A2N9BHG6)
  a (3R)-hydroxyacyl-[ACP] + NADP(+) = a 3-oxoacyl-[ACP] + NADPH + H(+) [RHEA:17397]
Member: beta-ketoacyl-[acyl-carrier-protein] synthase I (EC 2.3.1.41); beta-ketoacyl-[acyl-carrier-protein] synthase II (EC 2.3.1.179). Genes: fabF_2 (SCNRRL3882_5569, A0A2N9BFK3)
  a fatty acyl-[ACP] + malonyl-[ACP] + H(+) = a 3-oxoacyl-[ACP] + holo-[ACP] + CO2 [RHEA:22836]
  (9Z)-hexadecenoyl-[ACP] + malonyl-[ACP] + H(+) = 3-oxo-(11Z)-octadecenoyl-[ACP] + holo-[ACP] + CO2 [RHEA:55040]
Other members. Genes: acpP_2 (SCNRRL3882_5570, A0A2N9BFF9)

Pathway: fatty acid biosynthesis (lipid metabolism) in Streptomyces chartreusis NRRL 3882.
